Endocytosis - Remersonia thermophila
KEGG pathway rthe04144
Organism: Remersonia thermophila (Eukaryotes > Fungi > Ascomycetes > Sordariomycetes)
Genes are placed on KEGG's reference pathway by orthology. The organism may not use every step.
Class: Cellular Processes > Transport and catabolism

Endocytosis is a mechanism for cells to remove ligands, nutrients, and plasma membrane (PM) proteins, and lipids from the cell surface, bringing them into the cell interior. Transmembrane proteins entering through clathrin-dependent endocytosis (CDE) have sequences in their cytoplasmic domains that bind to the APs (adaptor-related protein complexes) and enable their rapid removal from the PM. In addition to APs and clathrin, there are numerous accessory proteins including dynamin. Depending on the various proteins that enter the endosome membrane, these cargoes are sorted to distinct destinations. Some cargoes, such as nutrient receptors, are recycled back to the PM. Ubiquitylated membrane proteins, such as activated growth-factor receptors, are sorted into intraluminal vesicles and eventually end up in the lysosome lumen via multivesicular endosomes (MVEs). There are distinct mechanisms of clathrin-independent endocytosis (CIE) depending upon the cargo and the cell type.

[Interactions and regulation (reference wiring, genes placed by orthology)]
VTJ83DRAFT_1039 binds VTJ83DRAFT_5227.
VTJ83DRAFT_6161 binds VTJ83DRAFT_3290/VTJ83DRAFT_3640.
VTJ83DRAFT_1523 binds VTJ83DRAFT_3290/VTJ83DRAFT_3640 and VTJ83DRAFT_852.
VTJ83DRAFT_7161 binds VTJ83DRAFT_5399.

[Genes]
VTJ83DRAFT_3151 (98124142): 1-phosphatidylinositol-4-phosphate 5-kinase [K00889; EC 2.7.1.68]
VTJ83DRAFT_4246 (98125358): phospholipase D1/2 [K01115; EC 3.1.4.4]
VTJ83DRAFT_4678 (98125837): phospholipase D1/2 [K01115; EC 3.1.4.4]
VTJ83DRAFT_7457 (98128925): phospholipase D1/2 [K01115; EC 3.1.4.4]
VTJ83DRAFT_420 (98125307): heat shock 70kDa protein 1/6/8 [K03283]
VTJ83DRAFT_6243 (98127577): heat shock 70kDa protein 1/6/8 [K03283]
VTJ83DRAFT_1177 (98121951): cell division control protein 42 [K04393]
VTJ83DRAFT_6793 (98128187): Ras homolog gene family, member A [K04513]
VTJ83DRAFT_2447 (98123362): clathrin heavy chain [K04646]
VTJ83DRAFT_5399 (98126638): signal transducing adaptor molecule [K04705]
VTJ83DRAFT_6318 (98127660): actin related protein 2/3 complex, subunit 5 [K05754]
VTJ83DRAFT_1568 (98122385): actin related protein 2/3 complex, subunit 4 [K05755]
VTJ83DRAFT_32 (98124195): actin related protein 2/3 complex, subunit 3 [K05756]
VTJ83DRAFT_542 (98126662): actin related protein 2/3 complex, subunit 1A/1B [K05757]
VTJ83DRAFT_5968 (98127270): actin related protein 2/3 complex, subunit 2 [K05758]
VTJ83DRAFT_176 (98122598): Ras-related protein Rab-5B [K07888]
VTJ83DRAFT_5725 (98127001): Ras-related protein Rab-7A [K07897; EC 3.6.5.2]
VTJ83DRAFT_4864 (98126044): Ras-related protein Rab-8A [K07901]
VTJ83DRAFT_6467 (98127825): Ras-related protein Rab-11A [K07904]
VTJ83DRAFT_464 (98125795): ADP-ribosylation factor 1/2 [K07937]
VTJ83DRAFT_4106 (98125203): ADP-ribosylation factor 6 [K07941]
VTJ83DRAFT_7301 (98128753): F-actin-capping protein subunit alpha [K10364]
VTJ83DRAFT_2398 (98123307): F-actin-capping protein subunit beta [K10365]
VTJ83DRAFT_5055 (98126257): kinesin family member 5 (plus-end-directed kinesin ATPase) [K10396; EC 5.6.1.3]
VTJ83DRAFT_7464 (98128933): E3 ubiquitin-protein ligase NEDD4 [K10591; EC 2.3.2.26]
VTJ83DRAFT_6320 (98127663): AP-2 complex subunit alpha [K11824]
VTJ83DRAFT_4137 (98125237): AP-2 complex subunit beta-1 [K11825]
VTJ83DRAFT_5254 (98126478): AP-2 complex subunit mu-1 [K11826]
VTJ83DRAFT_5049 (98126250): AP-2 complex subunit sigma-1 [K11827]
VTJ83DRAFT_7162 (98128598): ubiquitin carboxyl-terminal hydrolase 8 [K11839; EC 3.4.19.12]
VTJ83DRAFT_3637 (98124681): STAM-binding protein [K11866; EC 3.4.19.12]
VTJ83DRAFT_7161 (98128597): hepatocyte growth factor-regulated tyrosine kinase substrate [K12182]
VTJ83DRAFT_7526 (98129002): ESCRT-I complex subunit TSG101 [K12183]
VTJ83DRAFT_374 (98124795): ESCRT-I complex subunit VPS28 [K12184]
VTJ83DRAFT_1306 (98122095): ESCRT-II complex subunit VPS22 [K12188]
VTJ83DRAFT_5583 (98126843): ESCRT-II complex subunit VPS25 [K12189]
VTJ83DRAFT_4554 (98125700): ESCRT-II complex subunit VPS36 [K12190]
VTJ83DRAFT_852 (98129185): charged multivesicular body protein 2A [K12191]
VTJ83DRAFT_6560 (98127929): charged multivesicular body protein 3 [K12193]
VTJ83DRAFT_6507 (98127870): charged multivesicular body protein 6 [K12195]
VTJ83DRAFT_3290 (98124296): vacuolar protein-sorting-associated protein 4 [K12196]
VTJ83DRAFT_3640 (98124685): vacuolar protein-sorting-associated protein 4 [K12196]
VTJ83DRAFT_1523 (98122336): charged multivesicular body protein 1 [K12197]
VTJ83DRAFT_6161 (98127486): charged multivesicular body protein 5 [K12198]
VTJ83DRAFT_63 (98127639): programmed cell death 6-interacting protein [K12200]
VTJ83DRAFT_5455 (98126701): epsin [K12471]
VTJ83DRAFT_724 (98128684): epsin [K12471]
VTJ83DRAFT_6894 (98128299): epidermal growth factor receptor substrate 15 [K12472]
VTJ83DRAFT_1039 (98121798): vacuolar protein sorting-associated protein 45 [K12479]
VTJ83DRAFT_5227 (98126448): rabenosyn-5 [K12481]
VTJ83DRAFT_7175 (98128612): stromal membrane-associated protein [K12486]
VTJ83DRAFT_681 (98128206): Arf-GAP with SH3 domain, ANK repeat and PH domain-containing protein [K12488]
VTJ83DRAFT_4313 (98125433): ADP-ribosylation factor GTPase-activating protein 1 [K12492]
VTJ83DRAFT_4232 (98125343): ADP-ribosylation factor GTPase-activating protein 2/3 [K12493]
VTJ83DRAFT_7230 (98128674): amphiphysin [K12562]
VTJ83DRAFT_4204 (98125312): charged multivesicular body protein 7 [K15053]
VTJ83DRAFT_4104 (98125201): actin-related protein 2 [K17260]
VTJ83DRAFT_3949 (98125027): sorting nexin-1/2 [K17917]
VTJ83DRAFT_1565 (98122382): sorting nexin-3/12 [K17918]
VTJ83DRAFT_194 (98122798): sorting nexin-4 [K17919]
VTJ83DRAFT_5170 (98126385): brefeldin A-inhibited guanine nucleotide-exchange protein [K18442]
VTJ83DRAFT_5008 (98126205): Golgi-specific brefeldin A-resistance guanine nucleotide exchange factor 1 [K18443]
VTJ83DRAFT_2017 (98122885): vacuolar protein sorting-associated protein 26A/B [K18466]
VTJ83DRAFT_6488 (98127848): vacuolar protein sorting-associated protein 29 [K18467]
VTJ83DRAFT_4450 (98125585): vacuolar protein sorting-associated protein 35 [K18468]
VTJ83DRAFT_6615 (98127990): actin-related protein 3 [K18584]
VTJ83DRAFT_4278 (98125393): spartin [K19366]
VTJ83DRAFT_5051 (98126253): vacuolar protein sorting-associated protein IST1 [K19476]
VTJ83DRAFT_1674 (98122503): neural Wiskott-Aldrich syndrome protein [K23612]
